Thiamine diphosphate biosynthesis in Caldicellulosiruptor acetigenus I77R1B

Class: Cofactor biosynthesis. Proteins placed by automatic annotation (unreviewed entries).

Sub-pathway: thiamine phosphate from 4-amino-2-methyl-5-diphosphomethylpyrimidine and 4-methyl-5-(2-phosphoethyl)-thiazole
Step 1 of 1: thiamine phosphate synthase (EC 2.5.1.3). Genes: thiE (Calkr_0325, E4S837)
  2-[(2R,5Z)-2-carboxy-4-methylthiazol-5(2H)-ylidene]ethyl phosphate + 4-amino-2-methyl-5-(diphosphooxymethyl)pyrimidine + 2 H(+) = thiamine phosphate + CO2 + diphosphate [RHEA:47844]
  4-methyl-5-(2-phosphooxyethyl)-thiazole + 4-amino-2-methyl-5-(diphosphooxymethyl)pyrimidine + H(+) = thiamine phosphate + diphosphate [RHEA:22328]
  2-(2-carboxy-4-methylthiazol-5-yl)ethyl phosphate + 4-amino-2-methyl-5-(diphosphooxymethyl)pyrimidine + 2 H(+) = thiamine phosphate + CO2 + diphosphate [RHEA:47848]

Not placed at a step:
Member: tRNA uracil 4-sulfurtransferase (EC 2.8.1.4). Genes: thiI (Calkr_1576, E4S9S6)
  [ThiI sulfur-carrier protein]-S-sulfanyl-L-cysteine + a uridine in tRNA + 2 reduced [2Fe-2S]-[ferredoxin] + ATP + H(+) = [ThiI sulfur-carrier protein]-L-cysteine + a 4-thiouridine in tRNA + 2 oxidized [2Fe-2S]-[ferredoxin] + AMP + diphosphate [RHEA:24176]
  [ThiS sulfur-carrier protein]-C-terminal Gly-Gly-AMP + S-sulfanyl-L-cysteinyl-[cysteine desulfurase] + AH2 = [ThiS sulfur-carrier protein]-C-terminal-Gly-aminoethanethioate + L-cysteinyl-[cysteine desulfurase] + A + AMP + 2 H(+) [RHEA:43340]
Member: thiazole synthase (EC 2.8.1.10). Genes: Calkr_0322 (E4S834)
  [ThiS sulfur-carrier protein]-C-terminal-Gly-aminoethanethioate + 2-iminoacetate + 1-deoxy-D-xylulose 5-phosphate = [ThiS sulfur-carrier protein]-C-terminal Gly-Gly + 2-[(2R,5Z)-2-carboxy-4-methylthiazol-5(2H)-ylidene]ethyl phosphate + 2 H2O + H(+) [RHEA:26297]
